Organism: Oryza rufipogon. Proteins placed by automatic annotation (unreviewed entries).

Sub-pathway: L-threonine from L-aspartate
Step 1 of 5: aspartate kinase (EC 2.7.2.4). Genes: ORUFI01G46000 (A0A0E0N735), ORUFI03G42850 (A0A0E0P3Y3), ORUFI07G11180 (A0A0E0Q6Y8)
  L-aspartate + ATP = 4-phospho-L-aspartate + ADP [RHEA:23776]
Step 1 of 5: aspartate kinase (EC 2.7.2.4); homoserine dehydrogenase (EC 1.1.1.3). Genes: ORUFI08G12780 (A0A0E0QHP1), ORUFI09G04790 (A0A0E0QPA5)
  L-aspartate + ATP = 4-phospho-L-aspartate + ADP [RHEA:23776]
  L-homoserine + NAD(+) = L-aspartate 4-semialdehyde + NADH + H(+) [RHEA:15757]
  L-homoserine + NADP(+) = L-aspartate 4-semialdehyde + NADPH + H(+) [RHEA:15761]
Step 2 of 5: aspartate-semialdehyde dehydrogenase (EC 1.2.1.11). Genes: ORUFI03G36420 (A0A0E0P1M2)
  L-aspartate 4-semialdehyde + phosphate + NADP(+) = 4-phospho-L-aspartate + NADPH + H(+) [RHEA:24284]
Step 3 of 5: homoserine dehydrogenase (EC 1.1.1.3). Genes: ORUFI11G01580 (A0A0E0R3M7), ORUFI12G01700 (A0A0E0RD59)
  L-homoserine + NADP(+) = L-aspartate 4-semialdehyde + NADPH + H(+) [RHEA:15761]
Step 5 of 5: threonine synthase (EC 4.2.3.1). Genes: ORUFI01G30410 (A0A0E0N149), ORUFI05G26580 (A0A0E0PQU0)
  O-phospho-L-homoserine + H2O = L-threonine + phosphate [RHEA:10840]

Not placed at a step:
Other members. Genes: ORUFI07G11180 (A0A0E0Q6Y7)

Pathway: L-threonine biosynthesis (amino-acid biosynthesis) in Oryza rufipogon.
